One subsystem of Gut microbiome atlas model msp_1272, a genome-scale metabolic model of unclassified Muribaculaceae (metagenomic species pangenome msp_1272): 7 reactions.
The model file names no subsystems; reactions are grouped by the subsystem or pathway that their identifiers have in BiGG, VMH, KEGG or MetaCyc, so a group may be only a fragment of its pathway.

reaction | equation | compartment | EC | gene rule | PMID
ATP:D-ribose 5-phosphotransferase | ATP + D-Ribose → ADP + ribose-5-phosphate | cytosol | 2.7.1.15 | - | -
ATP:D-ribose-5-phosphate pyrophosphotransferase | ATP + ribose-5-phosphate → AMP + PRPP | cytosol | 2.7.6.1 | - | -
D-Ribose-5-phosphate ketol-isomerase | ribose-5-phosphate ⇌ D-Ribulose5-phosphate | cytosol | 5.3.1.6 | - | -
D-Ribose 1,5-phosphomutase | Ribose 1-phosphate ⇌ ribose-5-phosphate | cytosol | 5.4.2.2, 5.4.2.7 | - | -
2-Deoxy-D-ribose-5-phosphate acetaldehyde-lyase | deoxyribose-5-phosphate ⇌ Acetaldehyde + Glyceraldehyde3-phosphate | cytosol | 4.1.2.4 | - | -
Sedoheptulose-7-phosphate:D-glyceraldehyde-3-phosphate | Glyceraldehyde3-phosphate + Sedoheptulose7-phosphate → ribose-5-phosphate + D-Xylulose5-phosphate | cytosol | 2.2.1.1 | - | -
glycerate kinase | ATP + Glycerate → ADP + 2-Phospho-D-glycerate | cytosol | 2.7.1.31 | - | -

Subsystem: Pentose phosphate pathway